Organism: Rhizopus stolonifer. Proteins placed by automatic annotation (unreviewed entries).

Sub-pathway: GMP from XMP (L-Gln route)
Step 1 of 1: GMP synthase (glutamine-hydrolyzing) (EC 6.3.5.2). Genes: GUA1_1 (CU098_009987, A0A367KM83), GUA1_2 (CU098_010977, A0A367KMD4)
  XMP + L-glutamine + ATP + H2O = GMP + L-glutamate + AMP + diphosphate + 2 H(+) [RHEA:11680]

Pathway: GMP biosynthesis (purine metabolism) in Rhizopus stolonifer.
